Organism: Asparagus officinalis
Source: MapMan bin assignment (PLAZA 5.0)

Genes assigned to this bin (2):
- evm.TU.AsparagusV1_08.2121.V1.1
- evm.TU.AsparagusV1_06.465.V1.1

MapMan bin: Lipid metabolism > glycerolipid biosynthesis > triacylglycerol > phospholipid:diacylglycerol acyltransferase activities > phospholipid:diacylglycerol acyltransferase (PDAT)
Identifier: 5.2.3.2.1
Parent bin: Lipid metabolism > glycerolipid biosynthesis > triacylglycerol > phospholipid:diacylglycerol acyltransferase activities
